A KEGG organism pathway
Organism: Fragaria vesca (woodland strawberry) (Eukaryotes > Plants > Eudicots > Rose family)
Derived from the reference map by orthology, which does not show that the pathway is active here.

Reaction sequence 1:
1. Phosphoenolpyruvate => Oxaloacetate. Orthophosphate + Oxaloacetate <=> H2O + Phosphoenolpyruvate + CO2 (R00345, EC 4.1.1.31). Catalysed by phosphoenolpyruvate carboxylase: 101309134, 101300243, 101292407, 101307132.
2. Oxaloacetate <=> (S)-Malate. (S)-Malate + NADP+ <=> Oxaloacetate + NADPH + H+ (R00343, EC 1.1.1.82). Catalysed by malate dehydrogenase (NADP+): 101299807.
3. (S)-Malate <=> Pyruvate + CO2. (S)-Malate + NADP+ <=> Pyruvate + CO2 + NADPH + H+ (R00216, EC 1.1.1.40). Catalysed by malate dehydrogenase (oxaloacetate-decarboxylating)(NADP+): 101297400, 101294292, 101305570.
4. Pyruvate <=> Phosphoenolpyruvate. ATP + Pyruvate + Orthophosphate <=> AMP + Phosphoenolpyruvate + Diphosphate (R00206, EC 2.7.9.1). Catalysed by pyruvate, orthophosphate dikinase: 101310888.

Reaction sequence 2:
1. Pyruvate + Thiamin diphosphate => 2-(alpha-Hydroxyethyl)thiamine diphosphate. Pyruvate + Thiamin diphosphate <=> 2-(alpha-Hydroxyethyl)thiamine diphosphate + CO2 (R00014, EC 1.2.4.1). Catalysed by pyruvate dehydrogenase E1 component subunit alpha: 101298701, 101296227; pyruvate dehydrogenase E1 component subunit beta: 101298203, 101296170.
2. 2-(alpha-Hydroxyethyl)thiamine diphosphate + Enzyme N6-(lipoyl)lysine <=> [Dihydrolipoyllysine-residue acetyltransferase] S-acetyldihydrolipoyllysine + Thiamin diphosphate (R03270, EC 1.2.4.1). Catalysed by pyruvate dehydrogenase E1 component subunit alpha: 101298701, 101296227; pyruvate dehydrogenase E1 component subunit beta: 101298203, 101296170.
3. [Dihydrolipoyllysine-residue acetyltransferase] S-acetyldihydrolipoyllysine <=> Acetyl-CoA + Enzyme N6-(dihydrolipoyl)lysine. Acetyl-CoA + Enzyme N6-(dihydrolipoyl)lysine <=> CoA + [Dihydrolipoyllysine-residue acetyltransferase] S-acetyldihydrolipoyllysine (R02569, EC 2.3.1.12). Catalysed by pyruvate dehydrogenase E2 component (dihydrolipoyllysine-residue acetyltransferase): 101291684, 101303160, 101314585, 101308461.
Alternative to steps 1-3: Pyruvate => Acetyl-CoA. Pyruvate + CoA + NAD+ <=> Acetyl-CoA + CO2 + NADH + H+ (R00209, EC 1.2.1.104). Catalysed by pyruvate dehydrogenase E1 component subunit alpha: 101298701, 101296227; pyruvate dehydrogenase E1 component subunit beta: 101298203, 101296170; dihydrolipoyl dehydrogenase: 101293278, 101312911; pyruvate dehydrogenase E2 component (dihydrolipoyllysine-residue acetyltransferase): 101291684, 101303160, 101314585, 101308461.
4. Enzyme N6-(dihydrolipoyl)lysine <=> Enzyme N6-(lipoyl)lysine. Enzyme N6-(dihydrolipoyl)lysine + NAD+ <=> Enzyme N6-(lipoyl)lysine + NADH + H+ (R07618, EC 1.8.1.4). Catalysed by dihydrolipoyl dehydrogenase: 101293278, 101312911.

Further reactions:
Oxaloacetate <=> (S)-Malate. (S)-Malate + NAD+ <=> Oxaloacetate + NADH + H+ (R00342, EC 1.1.1.37). Catalysed by malate dehydrogenase: 101301095, 101304255; malate dehydrogenase: 101312517, 101292674, 101302203, 101310653, 101303225.
Phosphoenolpyruvate => Pyruvate. ATP + Pyruvate <=> ADP + Phosphoenolpyruvate (R00200, EC 2.7.1.40). Catalysed by pyruvate kinase: 101310779, 101303798, 101307487, 101310390, 101300965, 101300952, 101291338, 101311878, 101300962.
Acetyl phosphate => Acetate. Acetyl phosphate + H2O <=> Acetate + Orthophosphate (R00317, EC 3.6.1.7). Catalysed by acylphosphatase: 101296128.
Acetate <=> Acetyl adenylate. ATP + Acetate <=> Diphosphate + Acetyl adenylate (R00316, EC 6.2.1.1). Catalysed by acetyl-CoA synthetase: 101307610; acetate/butyrate---CoA ligase: 101314929.
Acetyl adenylate <=> Acetyl-CoA. Acetyl adenylate + CoA <=> AMP + Acetyl-CoA (R00236, EC 6.2.1.1). Catalysed by acetyl-CoA synthetase: 101307610; acetate/butyrate---CoA ligase: 101314929.
Acetyl-CoA => Acetoacetyl-CoA. 2 Acetyl-CoA <=> CoA + Acetoacetyl-CoA (R00238, EC 2.3.1.9). Catalysed by acetyl-CoA C-acetyltransferase: 101302909, 101310430.
Acetyl-CoA => (S)-Malate. (S)-Malate + CoA <=> Acetyl-CoA + H2O + Glyoxylate (R00472, EC 2.3.3.9). Catalysed by malate synthase: 101303992.
(S)-Malate <=> Pyruvate. (S)-Malate + NAD+ <=> Pyruvate + CO2 + NADH + H+ (R00214, EC 1.1.1.39). Catalysed by malate dehydrogenase (decarboxylating): 101311315, 101311414.
Acetyl-CoA => Malonyl-CoA. ATP + Acetyl-CoA + HCO3- <=> ADP + Orthophosphate + Malonyl-CoA (R00742, EC 6.4.1.2). Catalysed by acetyl-CoA carboxylase, biotin carboxylase subunit: 101306237; acetyl-CoA carboxylase carboxyl transferase subunit alpha: 101311297, 101299334; acetyl-CoA carboxylase carboxyl transferase subunit beta: accD (10251528); acetyl-CoA carboxylase biotin carboxyl carrier protein: 101296789; acetyl-CoA carboxylase / biotin carboxylase 1: 101304097.
Acetyl-CoA => alpha-Isopropylmalate. alpha-Isopropylmalate + CoA <=> Acetyl-CoA + 3-Methyl-2-oxobutanoic acid + H2O (R01213, EC 2.3.3.13). Catalysed by 2-isopropylmalate synthase: 101309776, 101301136.
(R)-Lactate => Pyruvate. (R)-Lactate + 2 Ferricytochrome c <=> Pyruvate + 2 Ferrocytochrome c + 2 H+ (R00197, EC 1.1.2.4). Catalysed by D-lactate dehydrogenase (cytochrome): 101296979.
Oxaloacetate <=> Phosphoenolpyruvate. ATP + Oxaloacetate <=> ADP + Phosphoenolpyruvate + CO2 (R00341, EC 4.1.1.49). Catalysed by phosphoenolpyruvate carboxykinase (ATP): 101304515, 101296629, 101299905, 101302361.
Phosphoenolpyruvate => Pyruvate. Nucleoside triphosphate + Pyruvate <=> NDP + Phosphoenolpyruvate (R02320, EC 2.7.1.40). Catalysed by pyruvate kinase: 101310779, 101303798, 101307487, 101310390, 101300965, 101300952, 101291338, 101311878, 101300962.
(S)-Malate <=> Fumarate. (S)-Malate <=> Fumarate + H2O (R01082, EC 4.2.1.2). Catalysed by fumarate hydratase, class II: 101291884.
(S)-Lactate <=> Pyruvate. (S)-Lactate + NAD+ <=> Pyruvate + NADH + H+ (R00703, EC 1.1.1.27). Catalysed by L-lactate dehydrogenase: 101310897.
Ethanol <=> Acetaldehyde. Ethanol + NADP+ <=> Acetaldehyde + NADPH + H+ (R00746, EC 1.1.1.2). Catalysed by alcohol dehydrogenase (NADP+): 101302157, 101308011, 101308102, 101308393, 101309170, 101310037.
Acetaldehyde <=> Acetate. Acetaldehyde + NAD+ + H2O <=> Acetate + NADH + H+ (R00710, EC 1.2.1.3). Catalysed by aldehyde dehydrogenase (NAD+): 101298221, 101311183, 101309287, 101311533, 101313059, 101310892; aldehyde dehydrogenase family 7 member A1: 101298824.
Ethanol <=> Acetaldehyde. Ethanol + NAD+ <=> Acetaldehyde + NADH + H+ (R00754, EC 1.1.1.1). Catalysed by alcohol dehydrogenase: 101308286, 101301159, 101300873; S-(hydroxymethyl)glutathione dehydrogenase / alcohol dehydrogenase: 101306577, 101299735, 101297401, 101300020, 101296540, 101315284; alcohol dehydrogenase class-P: 101311341, 101311060.
(R)-S-Lactoylglutathione => (R)-Lactate. (R)-S-Lactoylglutathione + H2O <=> Glutathione + (R)-Lactate (R01736, EC 3.1.2.6). Catalysed by hydroxyacylglutathione hydrolase: 101310264, 101293861.
Methylglyoxal => (R)-Lactate. (R)-Lactate <=> Methylglyoxal + H2O (R09796, EC 4.2.1.130). Catalysed by D-lactate dehydratase: 101301721, 101313350.
(R)-S-Lactoylglutathione <=> Methylglyoxal. (R)-S-Lactoylglutathione <=> Glutathione + Methylglyoxal (R02530, EC 4.4.1.5). Catalysed by lactoylglutathione lyase: 101303194, 101295687, 101300213, 101314019, 101303318.

Compounds on the reference map, across all species:
Pyruvate; Acetyl-CoA; Acetate; Oxaloacetate; Succinate; Formate; Thiamin diphosphate; Phosphoenolpyruvate; Malonyl-CoA; Acetaldehyde; Fumarate; (S)-Malate; (S)-Lactate; Acetyl phosphate; (R)-Lactate; Acetoacetyl-CoA; (S)-Lactaldehyde; Ethanol; Methylglyoxal; (R)-Lactaldehyde; (R)-2-Hydroxybutane-1,2,4-tricarboxylate; (R)-2-Ethylmalate; alpha-Isopropylmalate; Acetylenedicarboxylate; (R)-S-Lactoylglutathione; 2-Hydroxyethylenedicarboxylate; 2-(alpha-Hydroxyethyl)thiamine diphosphate; Acetyl adenylate; 2-Propylmalate; Enzyme N6-(lipoyl)lysine; Enzyme N6-(dihydrolipoyl)lysine; [Dihydrolipoyllysine-residue acetyltransferase] S-acetyldihydrolipoyllysine

This pathway is Pyruvate metabolism - Fragaria vesca (woodland strawberry).
KEGG pathway fve00620
Class: Metabolism > Carbohydrate metabolism

Modules complete in this genome:
C4-dicarboxylic acid cycle, NADP - malic enzyme type (M00172)
CAM (Crassulacean acid metabolism), dark (M00168)
Pyruvate oxidation, pyruvate => acetyl-CoA (M00307)
CAM (Crassulacean acid metabolism), light (M00169)

Related pathways:
Glycolysis / Gluconeogenesis; Citrate cycle (TCA cycle); Fatty acid biosynthesis; Alanine, aspartate and glutamate metabolism; Glycine, serine and threonine metabolism; Valine, leucine and isoleucine biosynthesis; Lysine biosynthesis; Glyoxylate and dicarboxylate metabolism; Propanoate metabolism; Butanoate metabolism; Nicotinate and nicotinamide metabolism
